Organism: Zea mays
Source: MapMan bin assignment (MapMan store resource 537)

Genes assigned to this bin (1):
- LOC100192524 (uncharacterized LOC100192524)

MapMan bin: Cell division > peroxisome de novo formation > PEX3-recruiting component PEX16
Identifier: 13.7.3
Parent bin: Cell division > peroxisome de novo formation
